# Sulfur metabolism - Streptomyces platensis
KEGG pathway spla00920
Organism: Streptomyces platensis (Prokaryotes > Bacteria > Actinomycetota > Streptomyces)
Genes are placed on KEGG's reference pathway by orthology. The organism may not use every step.
Only part of this genome's gene assignments is listed here.
Class: Metabolism > Energy metabolism

## Assimilatory sulfate reduction, sulfate => H2S (module M00176, complete in this genome)
Step 1: Sulfate <=> Adenylyl sulfate. ATP + Sulfate <=> Diphosphate + Adenylyl sulfate (R00529, EC 2.7.7.4). Catalysed by sulfate adenylyltransferase subunit 1: CP981_30100; sulfate adenylyltransferase subunit 2: cysD (CP981_30105).
Step 2: Adenylyl sulfate => 3'-Phosphoadenylyl sulfate. ATP + Adenylyl sulfate <=> ADP + 3'-Phosphoadenylyl sulfate (R00509, EC 2.7.1.25). Catalysed by adenylylsulfate kinase: cysC (CP981_30110).
Step 3: 3'-Phosphoadenylyl sulfate => Sulfite. Thioredoxin + 3'-Phosphoadenylyl sulfate <=> Thioredoxin disulfide + Sulfite + Adenosine 3',5'-bisphosphate (R02021, EC 1.8.4.8). Catalysed by phosphoadenosine phosphosulfate reductase: CP981_30115.
Step 4: Sulfite <=> Hydrogen sulfide. Hydrogen sulfide + 3 NADP+ + 3 H2O <=> Sulfite + 3 NADPH + 3 H+ (R00858, EC 1.8.1.2). Catalysed by sulfite reductase (NADPH) flavoprotein alpha-component: CP981_05335. Alternatively: Hydrogen sulfide + 6 Oxidized ferredoxin + 3 H2O <=> Sulfite + 6 Reduced ferredoxin + 6 H+ (R00859, EC 1.8.7.1). Catalysed by sulfite reductase (ferredoxin): CP981_30125.

## Further reactions
- O-Acetyl-L-serine + Hydrogen sulfide => L-Cysteine. O-Acetyl-L-serine + Hydrogen sulfide <=> L-Cysteine + Acetate (R00897, EC 2.5.1.47). Catalysed by cysteine synthase: CP981_05840.
- Thiosulfate => Tetrathionate. 2 Thiosulfate + Decylubiquinone <=> Tetrathionate + Decylubiquinol (R07177, EC 1.8.5.2). Catalysed by thiosulfate dehydrogenase (quinone) large subunit: CP981_21145, CP981_23735.
- O-Succinyl-L-homoserine + Hydrogen sulfide => Succinate + L-Homocysteine. O-Succinyl-L-homoserine + Hydrogen sulfide <=> L-Homocysteine + Succinate (R01288, EC 2.5.1.48). Catalysed by cystathionine gamma-synthase: CP981_03625, CP981_24775.
- Hydrogen sulfide => Polysulfide. n Hydrogen sulfide + n Quinone <=> Polysulfide + n Hydroquinone (R10152, EC 1.8.5.4). Catalysed by sulfide:quinone oxidoreductase: CP981_16380.
- Thiosulfate => Sulfite. Thiosulfate + Cyanide ion <=> Sulfite + Thiocyanate (R01931, EC 2.8.1.1). Catalysed by thiosulfate/3-mercaptopyruvate sulfurtransferase: CP981_01835, CP981_22720, CP981_28895.
- Taurine => Sulfite. Taurine + 2-Oxoglutarate + Oxygen <=> Sulfite + Aminoacetaldehyde + Succinate + CO2 (R05320, EC 1.14.11.17). Catalysed by taurine dioxygenase: CP981_12785.
- Alkanesulfonate => Sulfite. Alkanesulfonate + Reduced FMN + Oxygen <=> Aldehyde + FMN + Sulfite + H2O (R07210, EC 1.14.14.5). Catalysed by alkanesulfonate monooxygenase: CP981_33410.
- Methanesulfonic acid => Sulfite. Methanesulfonic acid + Reduced FMN + Oxygen <=> FMN + Sulfite + H2O + Formaldehyde (R10206, EC 1.14.14.34, 1.14.14.5). Catalysed by alkanesulfonate monooxygenase: CP981_33410.

## Other genes on the map
- CP981_33415: ABC transporter substrate-binding protein [K15553]
- CP981_03445: ABC transporter ATP-binding protein [K15555; EC 7.6.2.14]
- CP981_30090: ABC transporter ATP-binding protein [K15555; EC 7.6.2.14]

## Modules complete in this genome
- Assimilatory sulfate reduction, sulfate => H2S (M00176)
